Organism: Chlorocebus sabaeus
Source: Rat Genome Database Pathway Ontology annotations
Evidence codes: ISO sequence orthology

Genes annotated directly: ISO from PID (48):
BIRC3, CYCS, CASP8, NFKB1, BAG4, SPHK2, PRKCZ, EIF2AK2, CTSD, BAX, EIF2A, MAPK1, MAP2K4, RIPK1, AKT1, FADD, NFKBIA, TNFRSF1A, RB1, BID, CRADD, TNF, RELA, SMPD1, SMPD3,
NSMAF, AIFM1, PDGFA, MAP2K1, MYC, KSR1, MAP2K2, MAPK3, PRKCD, BAD, TRADD, MADD, PAWR, RAF1, MAPK8, EGF, ASAH1, MAP4K4, TRAF2, BCL2, MAP3K1, IGF1, PRKRA

Pathway: ceramide signaling pathway
Ceramide signaling can act as a lipid second messenger or as a mediator of various cellular signaling pathways by promoting receptor clustering. The pathway plays important roles in apoptosis.
Identifier: PW:0000961
Parent terms: is a signaling pathway involving second messengers; is a lipid signaling pathway
